L-tryptophan degradation via kynurenine pathway in Streptomyces hawaiiensis

Class: Amino-acid degradation. Proteins placed by automatic annotation (unreviewed entries).

Sub-pathway: L-kynurenine from L-tryptophan
Step 1 of 2: tryptophan 2,3-dioxygenase (EC 1.13.11.11). Genes: kynA (CEB94_22015, A0A6G5RGG3)
  L-tryptophan + O2 = N-formyl-L-kynurenine [RHEA:24536]
